Pathway: Riboflavin metabolism - Prauserella marina
KEGG pathway pmad00740
Organism: Prauserella marina (Prokaryotes > Bacteria > Actinomycetota > Prauserella)
Genes are placed on KEGG's reference pathway by orthology. The organism may not use every step.
Class: Metabolism > Metabolism of cofactors and vitamins

Riboflavin biosynthesis, plants and bacteria, GTP => riboflavin/FMN/FAD (module M00125, partly present)
Step 1: GTP => 2,5-Diamino-6-(5-phospho-D-ribosylamino)pyrimidin-4(3H)-one. GTP + 4 H2O <=> Formate + 2,5-Diamino-6-(5-phospho-D-ribosylamino)pyrimidin-4(3H)-one + 2 Orthophosphate (R00425, EC 3.5.4.25). Catalysed by 3,4-dihydroxy 2-butanone 4-phosphate synthase / GTP cyclohydrolase II: BAY61_19875.
Step 2: 2,5-Diamino-6-(5-phospho-D-ribosylamino)pyrimidin-4(3H)-one => 5-Amino-6-(5'-phosphoribosylamino)uracil. 2,5-Diamino-6-(5-phospho-D-ribosylamino)pyrimidin-4(3H)-one + H2O <=> 5-Amino-6-(5'-phosphoribosylamino)uracil + Ammonia (R03459, EC 3.5.4.26). Catalysed by diaminohydroxyphosphoribosylaminopyrimidine deaminase / 5-amino-6-(5-phosphoribosylamino)uracil reductase: BAY61_19885.
Step 3: 5-Amino-6-(5'-phosphoribosylamino)uracil => 5-Amino-6-(5'-phospho-D-ribitylamino)uracil. 5-Amino-6-(5'-phospho-D-ribitylamino)uracil + NADP+ <=> 5-Amino-6-(5'-phosphoribosylamino)uracil + NADPH + H+ (R03458, EC 1.1.1.193). Catalysed by diaminohydroxyphosphoribosylaminopyrimidine deaminase / 5-amino-6-(5-phosphoribosylamino)uracil reductase: BAY61_19885.
Step 4: 5-Amino-6-(5'-phospho-D-ribitylamino)uracil => 5-Amino-6-(1-D-ribitylamino)uracil. Reaction R07280. No gene is listed for this step.
Step 5: New starting compound: D-Ribulose 5-phosphate => L-3,4-Dihydroxybutan-2-one 4-phosphate. D-Ribulose 5-phosphate <=> L-3,4-Dihydroxybutan-2-one 4-phosphate + Formate (R07281, EC 4.1.99.12). Catalysed by 3,4-dihydroxy 2-butanone 4-phosphate synthase / GTP cyclohydrolase II: BAY61_19875.
Step 6: 5-Amino-6-(1-D-ribitylamino)uracil + L-3,4-Dihydroxybutan-2-one 4-phosphate => 6,7-Dimethyl-8-(D-ribityl)lumazine. 5-Amino-6-(1-D-ribitylamino)uracil + L-3,4-Dihydroxybutan-2-one 4-phosphate <=> 6,7-Dimethyl-8-(D-ribityl)lumazine + 2 H2O + Orthophosphate (R04457, EC 2.5.1.78). Catalysed by 6,7-dimethyl-8-ribityllumazine synthase: BAY61_19870.
Step 7: 6,7-Dimethyl-8-(D-ribityl)lumazine => Riboflavin. 2 6,7-Dimethyl-8-(D-ribityl)lumazine <=> Riboflavin + 5-Amino-6-(1-D-ribitylamino)uracil (R00066, EC 2.5.1.9). Catalysed by riboflavin synthase: BAY61_19880.
Step 8: Riboflavin => FMN. ATP + Riboflavin <=> ADP + FMN (R00549, EC 2.7.1.26). Catalysed by riboflavin kinase / FMN adenylyltransferase: BAY61_10405.
Step 9: FMN => FAD. ATP + FMN <=> Diphosphate + FAD (R00161, EC 2.7.7.2). Catalysed by riboflavin kinase / FMN adenylyltransferase: BAY61_10405.

Further reactions
- FMN => Reduced FMN. Reduced FMN + NAD+ <=> FMN + NADH + H+ (R05705, EC 1.5.1.36). Catalysed by flavin reductase (NADH): BAY61_14250.
- FMN => Reduced FMN. Reduced FMN + NADP+ <=> FMN + NADPH + H+ (R05706, EC 1.5.1.38). Catalysed by FMN reductase: BAY61_13810, BAY61_25855, BAY61_29325.
- Riboflavin => Reduced riboflavin. Reduced riboflavin + NAD+ <=> Riboflavin + NADH + H+ (R09750, EC 1.5.1.36). Catalysed by flavin reductase (NADH): BAY61_14250.
- FAD => FADH2. FADH2 + NAD+ <=> FAD + NADH + H+ (R09748, EC 1.5.1.36). Catalysed by flavin reductase (NADH): BAY61_14250.
